Urea cycle in Dyella dinghuensis

Class: Nitrogen metabolism. Proteins placed by automatic annotation (unreviewed entries).

Sub-pathway: L-ornithine and urea from L-arginine
Step 1 of 1: arginase (EC 3.5.3.1). Genes: rocF (EKH79_08990, A0A432LUC2)
  L-arginine + H2O = urea + L-ornithine [RHEA:20569]
